One subsystem of EMBL GEMs Lutimaribacter saemankumensis DSM 28010, a genome-scale metabolic model of Lutimaribacter saemankumensis DSM 28010: 10 reactions and 9 genes.
The model file names no subsystems; reactions are grouped by the subsystem or pathway that their identifiers have in BiGG, VMH, KEGG or MetaCyc, so a group may be only a fragment of its pathway.

1. 4 hydroxybenzoate NADPHoxygen oxidoreductase  3 hydroxylating, EC 1.14.13.33
   4-Hydroxybenzoate + H+ + NADPH + O2 => H2O + NADP+ + 3,4-Dihydroxybenzoate  (cytosol)
   Genes: WP_090029462.1

2. Protocatechuate 3 4 dioxygenase, EC 1.13.11.3
   O2 + 3,4-Dihydroxybenzoate => 2 H+ + Cis,cis-Butadiene-1,2,4-tricarboxylate  (cytosol)
   Genes: WP_090029458.1 and WP_090029459.1

3. MUCCY kt, EC 5.5.1.2
   H+ + Cis,cis-Butadiene-1,2,4-tricarboxylate => 4-Carboxymuconolactone  (cytosol)
   Genes: WP_090029455.1

4. 4CMLCL kt, EC 4.1.1.44
   H+ + 4-Carboxymuconolactone => CO2 + 5-Oxo-4,5-dihydrofuran-2-acetate  (cytosol)
   Genes: WP_090029460.1

5. 3-oxoadipate enol-lactone hydrolase, EC 3.1.1.24
   H2O + 5-Oxo-4,5-dihydrofuran-2-acetate => H+ + 3-Oxoadipate  (cytosol)
   Genes: WP_090029461.1

6. 3-oxoadipate CoA-transferase, EC 2.8.3.6
   Succinyl-CoA + 3-Oxoadipate => 3-Oxoadipyl-CoA + Succinate  (cytosol)

7. Feruloyl coenzyme A synthetase  AMP forming, EC 6.2.1.34
   ATP + CoA + Ferulate => AMP + Diphosphate + Feruloyl-CoA  (cytosol)
   Genes: WP_090029568.1

8. Enoyl coa hydratasealdolase, EC 4.1.2.41
   H2O + Feruloyl-CoA => Acetyl-CoA + Vanillin  (cytosol)

9. VanillinNAD oxidoreductase, EC 1.2.1.67
   H2O + NAD+ + Vanillin => 2 H+ + NADH + Vanillate  (cytosol)

10. Vanillateoxygen oxidoreductase  demethylating, EC 1.14.13.82
   H+ + NADH + O2 + Vanillate => Formaldehyde + H2O + NAD+ + 3,4-Dihydroxybenzoate  (cytosol)
   Genes: WP_090029064.1 and WP_090029071.1

Genes: WP_090029460.1, WP_090029462.1, WP_090029568.1, WP_090029455.1, WP_090029461.1, WP_090029458.1, WP_090029459.1, WP_090029064.1, WP_090029071.1

Subsystem: Aromatic Compounds Degradation, B Ketoadipate pathway